Carbohydrate-active enzymes of one genome, by CAZy family (locus or protein name [GenBank protein]).
Glycoside Hydrolases (GH) in 49 proteins; GlycosylTransferases (GT) in 46 proteins; Polysaccharide Lyases (PL) in 7 proteins; Carbohydrate Esterases (CE) in 12 proteins; Carbohydrate-Binding Modules (CBM) in 25 proteins

GH1 (4): AW03_003370 [AKD33743.1]; AW03_038600 [AKD37228.1]; AW03_005810 [AKD33984.1]; AW03_037720 (BglB) [AKD37140.1]
GH3 (1): AW03_001690 (BglX) [AKD33577.1]
GH4 (4): AW03_037090 (CelF) [AKD37077.1]; AW03_008140 [AKD34212.1]; AW03_007140 [AKD34114.1]; AW03_028450 [AKD36220.1]
GH5+CBM3 (1): AW03_018510 (BglC) [AKD35233.1]
GH11 (1): AW03_019250 [AKD35305.1]
GH13 (4): AW03_032930 [AKD36664.1]; AW03_029470 (AmyA) [AKD36321.1]; AW03_002790 [AKD33685.1]; AW03_007770 [AKD34175.1]
GH13+CBM26 (1): AW03_002990 [AKD33705.1]
GH16 (1): AW03_037610 (Skn1) [AKD37129.1]
GH18 (2): AW03_032350 [AKD36607.1]; AW03_013930 [AKD34782.1]
GH23 (2): AW03_019430 [AKD35322.1]; AW03_011560 (MltE) [AKD34548.1]
GH26 (1): AW03_005850 (ManB) [AKD33988.1]
GH30 (1): AW03_018540 [AKD35236.1]
GH32 (2): AW03_032800 [AKD36651.1]; AW03_036540 [AKD37023.1]
GH32+CBM66 (1): AW03_025130 (SacC) [AKD35889.1]
GH42 (2): AW03_007090 [AKD34109.1]; AW03_032460 (LacA) [AKD36618.1]
GH43 (2): AW03_037870 [AKD37155.1]; AW03_026970 [AKD36072.1]
GH43+CBM6 (1): AW03_018550 [AKD35237.1]
GH43+CBM91 (1): AW03_017900 (XynB) [AKD35174.1]
GH46 (1): AW03_024980 [AKD35874.1]
GH51 (2): AW03_026660 (AbfA) [AKD36041.1]; AW03_026880 [AKD36063.1]
GH53 (1): AW03_032450 [AKD36617.1]
GH65 (1): AW03_032940 (Ath1) [AKD36665.1]
GH68 (1): AW03_032790 [AKD36650.1]
GH73 (2): AW03_029290 (FlgJ) [AKD36303.1]; AW03_034210 (LytD) [AKD36791.1]
GH105 (2): AW03_028280 [AKD36203.1]; AW03_007010 [AKD34101.1]
GH126 (1): AW03_004270 [AKD33832.1]
GH171 (1): AW03_001680 [AKD33576.1]
GT1 (3): AW03_012230 [AKD34615.1]; AW03_019750 [AKD35353.1]; AW03_005690 [AKD33972.1]
GT2 (16): AW03_013510 [AKD34741.1]; AW03_032620 [AKD36634.1]; AW03_036510 [AKD37020.1]; AW03_020150 [AKD35393.1]; AW03_012970 (WcaA) [AKD34688.1]; AW03_032650 [AKD36637.1]; AW03_008570 [AKD34255.1]; AW03_036440 [AKD37013.1]; AW03_034030 [AKD36773.1]; AW03_033970 [AKD36767.1]; AW03_034120 [AKD36782.1]; AW03_007290 [AKD34129.1]; AW03_033900 [AKD36760.1]; AW03_004300 [AKD33835.1]; AW03_034100 [AKD36780.1]; AW03_032600 [AKD36632.1]
GT4 (9): AW03_029030 [AKD36278.1]; AW03_032660 [AKD36638.1]; AW03_029060 [AKD36281.1]; AW03_023490 (RfaG) [AKD35727.1]; AW03_033890 [AKD36759.1]; AW03_032640 [AKD36636.1]; AW03_033940 [AKD36764.1]; AW03_034040 [AKD36774.1]; AW03_021000 [AKD35478.1]
GT5 (1): AW03_029100 (GlgA) [AKD36285.1]
GT8 (1): AW03_036950 (RfaJ) [AKD37063.1]
GT26 (1): AW03_034150 (WecG) [AKD36785.1]
GT28 (3): AW03_013470 (MurG) (fragment) [AKD34737.1]; AW03_015450 [AKD34931.1]; AW03_020460 [AKD35424.1]
GT35 (1): AW03_029090 (GlgP) [AKD36284.1]
GT51 (4): AW03_020860 [AKD35464.1]; AW03_029700 [AKD36344.1]; AW03_036030 [AKD36972.1]; AW03_010080 (MrcB) [AKD34403.1]
GT119 (3): AW03_036620 [AKD37031.1]; AW03_015440 [AKD34930.1]; AW03_015060 (FtsW) [AKD34892.1]
GT122 (1): AW03_032630 [AKD36635.1]
GTnc (3): AW03_007280 [AKD34128.1]; AW03_036380 (SpsG) [AKD37007.1]; AW03_007300 [AKD34130.1]
PL1 (2): AW03_007530 [AKD34152.1]; AW03_019060 (PelB) [AKD35287.1]
PL3 (1): AW03_033340 [AKD36704.1]
PL9 (1): AW03_034920 [AKD36861.1]
PL11 (2): AW03_007060 [AKD34106.1]; AW03_007070 (fragment) [AKD34107.1]
PL26 (1): AW03_007100 [AKD34110.1]
CE4 (6): AW03_007940 [AKD34192.1]; AW03_009630 [AKD34359.1]; AW03_016950 [AKD35079.1]; AW03_005230 [AKD33926.1]; AW03_001600 [AKD33568.1]; AW03_012120 (Cda1) [AKD34604.1]
CE7 (1): AW03_003130 [AKD33719.1]
CE9 (1): AW03_033400 (NagA) [AKD36710.1]
CE12 (3): AW03_037660 [AKD37134.1]; AW03_007080 [AKD34108.1]; AW03_007030 [AKD34103.1]
CE14 (1): AW03_021010 [AKD35479.1]
CBM34+GH13 (1): AW03_032990 [AKD36670.1]
CBM48+GH13 (1): AW03_029130 (GlgB) [AKD36288.1]
CBM50 (9): AW03_026270 [AKD36002.1]; AW03_014200 (ErfK) [AKD34809.1]; AW03_012880 [AKD34679.1]; AW03_013910 [AKD34780.1]; AW03_012480 [AKD34640.1]; AW03_021560 [AKD35534.1]; AW03_013920 (LytE) [AKD34781.1]; AW03_025980 [AKD35974.1]; AW03_012740 (XkdP) [AKD34666.1]
CBM50+CBM50 (1): AW03_019510 [AKD35330.1]
CBM50+CBM50+CBM50 (1): AW03_009390 [AKD34336.1]
CBM50+CBM50+CBM50+CBM50 (1): AW03_019740 [AKD35352.1]
CBM50+CBM50+CBM50+CBM50+CBM50 (1): AW03_009330 [AKD34330.1]
CBM50+CBM50+GH18 (2): AW03_000180 [AKD33429.1]; AW03_005680 [AKD33971.1]
CBM63 (1): AW03_019040 [AKD35285.1]
CBM68+CBM48+GH13 (1): AW03_028100 (PulA) [AKD36185.1]

The entry described above is Bacillus subtilis HJ5.